# Alanine, aspartate and glutamate metabolism - Sphingomonas sanxanigenens
KEGG pathway ssan00250
Organism: Sphingomonas sanxanigenens (Prokaryotes > Bacteria > Alphaproteobacteria > Sphingomonas)
Genes are placed on KEGG's reference pathway by orthology. The organism may not use every step.
Class: Metabolism > Amino acid metabolism

Reactions:
- Succinate semialdehyde => Succinate. Succinate semialdehyde + NAD+ + H2O <=> Succinate + NADH + H+ (R00713, EC 1.2.1.16). Catalysed by succinate-semialdehyde dehydrogenase / glutarate-semialdehyde dehydrogenase: NX02_09380, NX02_p1195, NX02_p1310.
- Succinate semialdehyde => Succinate. Succinate semialdehyde + NADP+ + H2O <=> Succinate + NADPH + H+ (R00714, EC 1.2.1.16, 1.2.1.79). Catalysed by succinate-semialdehyde dehydrogenase / glutarate-semialdehyde dehydrogenase: NX02_09380, NX02_p1195, NX02_p1310.
- L-Glutamate <=> Ammonia + 2-Oxoglutarate. L-Glutamate + NAD+ + H2O <=> 2-Oxoglutarate + Ammonia + NADH + H+ (R00243, EC 1.4.1.2). Catalysed by glutamate dehydrogenase: NX02_23690.
- L-Glutamate <=> Ammonia + 2-Oxoglutarate. L-Glutamate + NADP+ + H2O <=> 2-Oxoglutarate + Ammonia + NADPH + H+ (R00248, EC 1.4.1.13, 1.4.1.4). Catalysed by glutamate dehydrogenase (NADP+): NX02_20340; glutamate synthase (NADPH) large chain: NX02_23090; glutamate synthase (NADPH) small chain: NX02_23080.
- L-Glutamine + 2-Oxoglutarate => L-Glutamate. 2 L-Glutamate + NADP+ <=> L-Glutamine + 2-Oxoglutarate + NADPH + H+ (R00114, EC 1.4.1.13). Catalysed by glutamate synthase (NADPH) large chain: NX02_23090; glutamate synthase (NADPH) small chain: NX02_23080.
- L-Glutamate => L-Glutamine. ATP + L-Glutamate + Ammonia <=> ADP + Orthophosphate + L-Glutamine (R00253, EC 6.3.1.2). Catalysed by glutamine synthetase: glnA (NX02_18100).
- L-Glutamine => Ammonia + L-Glutamate. L-Glutamine + H2O <=> L-Glutamate + Ammonia (R00256, EC 3.5.1.2, 6.3.5.5). Catalysed by glutaminase: NX02_28885; carbamoyl-phosphate synthase large subunit: NX02_00260; carbamoyl-phosphate synthase small subunit: NX02_00255; phosphoribosylformylglycinamidine synthase subunit PurQ / glutaminase: NX02_14565.
- L-Glutamine => Carbamoyl phosphate. 2 ATP + L-Glutamine + HCO3- + H2O <=> 2 ADP + Orthophosphate + L-Glutamate + Carbamoyl phosphate (R00575, EC 6.3.5.5). Catalysed by carbamoyl-phosphate synthase large subunit: NX02_00260; carbamoyl-phosphate synthase small subunit: NX02_00255.
- L-Glutamine => D-Glucosamine 6-phosphate. L-Glutamine + D-Fructose 6-phosphate <=> L-Glutamate + D-Glucosamine 6-phosphate (R00768, EC 2.6.1.16). Catalysed by glutamine---fructose-6-phosphate transaminase (isomerizing): NX02_10560.
- L-Glutamine => 5-Phosphoribosylamine. 5-Phosphoribosylamine + Diphosphate + L-Glutamate <=> L-Glutamine + 5-Phospho-alpha-D-ribose 1-diphosphate + H2O (R01072, EC 2.4.2.14). Catalysed by amidophosphoribosyltransferase: NX02_10635.
- (S)-1-Pyrroline-5-carboxylate <=> L-Glutamate. (S)-1-Pyrroline-5-carboxylate + NAD+ + 2 H2O <=> L-Glutamate + NADH + H+ (R00707, EC 1.2.1.88). Catalysed by RHH-type transcriptional regulator, proline utilization regulon repressor / proline dehydrogenase / delta 1-pyrroline-5-carboxylate dehydrogenase: NX02_27245.
- (S)-1-Pyrroline-5-carboxylate <=> L-Glutamate. (S)-1-Pyrroline-5-carboxylate + NADP+ + 2 H2O <=> L-Glutamate + NADPH + H+ (R00708, EC 1.2.1.88). Catalysed by RHH-type transcriptional regulator, proline utilization regulon repressor / proline dehydrogenase / delta 1-pyrroline-5-carboxylate dehydrogenase: NX02_27245.
- Pyruvate => L-Alanine. L-Alanine + NAD+ + H2O <=> Pyruvate + Ammonia + NADH + H+ (R00396, EC 1.4.1.1). Catalysed by alanine dehydrogenase: NX02_07275.
- L-Aspartate <=> Oxaloacetate. L-Aspartate + 2-Oxoglutarate <=> Oxaloacetate + L-Glutamate (R00355, EC 2.6.1.1). Catalysed by aspartate aminotransferase: NX02_04880, NX02_28505.
- L-Aspartate => Oxaloacetate. L-Aspartate + H2O + Oxygen <=> Oxaloacetate + Ammonia + Hydrogen peroxide (R00357, EC 1.4.3.16). Catalysed by L-aspartate oxidase: NX02_22880.
- L-Asparagine => L-Aspartate. L-Asparagine + H2O <=> L-Aspartate + Ammonia (R00485, EC 3.5.1.1). Catalysed by L-asparaginase: NX02_18940; L-asparaginase / beta-aspartyl-peptidase: NX02_28965.
- L-Aspartate <=> L-Asparagine. ATP + L-Aspartate + L-Glutamine + H2O <=> AMP + Diphosphate + L-Asparagine + L-Glutamate (R00578, EC 6.3.5.4). Catalysed by asparagine synthase (glutamine-hydrolysing): NX02_13290, NX02_19550.
- L-Aspartate => N6-(1,2-Dicarboxyethyl)-AMP. GTP + IMP + L-Aspartate <=> GDP + Orthophosphate + N6-(1,2-Dicarboxyethyl)-AMP (R01135, EC 6.3.4.4). Catalysed by adenylosuccinate synthase: NX02_27495.
- N6-(1,2-Dicarboxyethyl)-AMP => Fumarate. N6-(1,2-Dicarboxyethyl)-AMP <=> Fumarate + AMP (R01083, EC 4.3.2.2). Catalysed by adenylosuccinate lyase: NX02_00275.
- L-Aspartate => N-Carbamoyl-L-aspartate. Carbamoyl phosphate + L-Aspartate <=> Orthophosphate + N-Carbamoyl-L-aspartate (R01397, EC 2.1.3.2). Catalysed by aspartate carbamoyltransferase catalytic subunit: pyrB (NX02_05020).
- L-Aspartate => N-(L-Arginino)succinate. ATP + L-Citrulline + L-Aspartate <=> AMP + Diphosphate + N-(L-Arginino)succinate (R01954, EC 6.3.4.5). Catalysed by argininosuccinate synthase: NX02_25850.
- N-(L-Arginino)succinate => Fumarate. N-(L-Arginino)succinate <=> Fumarate + L-Arginine (R01086, EC 4.3.2.1). Catalysed by argininosuccinate lyase: NX02_27280.
